Organism: Roseateles depolymerans KCTC 42856, genome GCF_001483865.1 (Betaproteobacteria); 12 of 14 orthologous groups of one pathway present.

- GlnS, Glutamyl-tRNA synthetase (COG0008; EC 6.1.1.17): RD2015_RS10460 (WP_058934823.1, 317 aa), RD2015_RS11495 (WP_058935002.1, 475 aa), RD2015_RS17325 (WP_058935974.1, 611 aa)
- HemA, Glutamyl-tRNA reductase (COG0373; EC 1.2.1.70): RD2015_RS05100 (WP_058933981.1, 428 aa), RD2015_RS05295 (WP_083525356.1, 466 aa)
- HemL, Glutamate-1-semialdehyde aminotransferase (COG0001; EC 5.4.3.8): RD2015_RS12185 (WP_083525576.1, 515 aa), RD2015_RS20635 (WP_058936520.1, 432 aa), RD2015_RS20670 (WP_058936526.1, 552 aa)
- HemB, Delta-aminolevulinic acid dehydratase (porphobilinogen synthase) (COG0113; EC 4.2.1.24): RD2015_RS22290 (WP_058936771.1, 334 aa)
- HemC, Porphobilinogen deaminase (COG0181; EC 2.5.1.61): RD2015_RS18555 (WP_058936178.1, 311 aa)
- HemD, Uroporphyrinogen-III synthase (COG1587; EC 4.2.1.75): RD2015_RS18550 (WP_058936177.1, 294 aa)
- HemE, Uroporphyrinogen-III decarboxylase (COG0407; EC 4.1.1.37): RD2015_RS02125 (WP_058933490.1, 363 aa)
- HemF, Coproporphyrinogen III oxidase, oxygen-dependent (COG0408; EC 1.3.3.3): RD2015_RS17285 (WP_058935966.1, 311 aa)
- HemN, Coproporphyrinogen III oxidase, SAM-dependent (COG0635; EC 1.3.98.3): RD2015_RS16385 (WP_232309804.1, 462 aa), RD2015_RS18475 (WP_058937543.1, 394 aa)
- HemY, Protoporphyrinogen IX oxidase (COG1232; EC 1.3.3.4): RD2015_RS15070 (WP_058935592.1, 543 aa)
- HemJ, Protoporphyrinogen oxidase HemJ (COG1981; EC 1.3.99.-): RD2015_RS22285 (WP_058936770.1, 142 aa)
- HemH, Protoheme ferro-lyase (ferrochelatase) (COG0276; EC 4.99.1.1): RD2015_RS07835 (WP_058934410.1, 363 aa)
Not found in this genome: FldA (COG0716), CysG2 (COG1648)

Pathway or system: Heme biosynthesis.
